Beta-alanine biosynthesis in Cephalopterus ornatus

Class: Amino-acid biosynthesis. Proteins placed by automatic annotation (unreviewed entries).

Member: dihydropyrimidine dehydrogenase (NADP(+)) (EC 1.3.1.2). Genes: Dpyd (CEPORN_R13125, A0A7K5U0L3)
  5,6-dihydrouracil + NADP(+) = uracil + NADPH + H(+) [RHEA:18093]
  5,6-dihydrothymine + NADP(+) = thymine + NADPH + H(+) [RHEA:58284]
